L-phenylalanine biosynthesis in Rivihabitans pingtungensis

Class: Amino-acid biosynthesis. Proteins placed by automatic annotation (unreviewed entries).

Sub-pathway: phenylpyruvate from prephenate
Step 1 of 1: prephenate dehydratase (EC 4.2.1.51); chorismate mutase (EC 5.4.99.5). Genes: DFR34_10128 (A0A318KW50)
  prephenate + H(+) = 3-phenylpyruvate + CO2 + H2O [RHEA:21648]
  chorismate = prephenate [RHEA:13897]
